Photosynthesis > photophosphorylation > ATP synthase complex > peripheral CF1 subcomplex > subunit delta
Carica papaya, MapMan bin assignment (PLAZA 5.0)

Identifier: 1.1.9.2.4
Parent bin: Photosynthesis > photophosphorylation > ATP synthase complex > peripheral CF1 subcomplex

Genes assigned to this bin (1):
- Cpa.g.sc66.121
